Coenzyme metabolism > iron-sulfur cluster assembly machinery > mitochondrial ISC system > transfer phase > chaperone (HSCB)
Allium sativum, MapMan bin assignment (PLAZA 5.0)

Identifier: 7.11.2.2.6
Parent bin: Coenzyme metabolism > iron-sulfur cluster assembly machinery > mitochondrial ISC system > transfer phase

Genes assigned to this bin (2):
- Asa4G05834
- Asa1G01409
